Tryptophan metabolism - Mannheimia granulomatis
KEGG pathway mgra00380
Organism: Mannheimia granulomatis (Prokaryotes > Bacteria > other Gammaproteobacteria > Mannheimia)
The steps and any description are KEGG's general ones. This genome's genes are matched to them by orthology.
Only part of this genome's gene assignments is listed here.
Class: Metabolism > Amino acid metabolism

[Reactions]
* 2-Oxoadipate => Glutaryl-CoA. 2-Oxoadipate + CoA + NAD+ <=> Glutaryl-CoA + CO2 + NADH + H+ (R01933, EC 1.2.1.-). Catalysed by dihydrolipoyl dehydrogenase: A4G16_03910; 2-oxoglutarate dehydrogenase E2 component (dihydrolipoamide succinyltransferase): A4G16_04850.
* Acetoacetyl-CoA => Acetyl-CoA. 2 Acetyl-CoA <=> CoA + Acetoacetyl-CoA (R00238, EC 2.3.1.9). Catalysed by acetyl-CoA C-acetyltransferase: A4G16_02155.
